Organism: Quisquiliibacterium transsilvanicum. Proteins placed by automatic annotation (unreviewed entries).

Sub-pathway: 3-deoxy-D-manno-octulosonate from D-ribulose 5-phosphate
Step 2 of 3: 3-deoxy-8-phosphooctulonate synthase (EC 2.5.1.55). Genes: kdsA (HNQ70_003745, A0A7W8HKE7)
  D-arabinose 5-phosphate + phosphoenolpyruvate + H2O = 3-deoxy-alpha-D-manno-2-octulosonate-8-phosphate + phosphate [RHEA:14053]

Pathway: 3-deoxy-D-manno-octulosonate biosynthesis (carbohydrate biosynthesis) in Quisquiliibacterium transsilvanicum.
